XMP biosynthesis via de novo pathway in Negativicoccus succinicivorans

Class: Purine metabolism. Proteins placed by automatic annotation (unreviewed entries).

Sub-pathway: XMP from IMP
Step 1 of 1: IMP dehydrogenase (EC 1.1.1.205). Genes: guaB (HNR45_000604, A0A841QY90)
  IMP + NAD(+) + H2O = XMP + NADH + H(+) [RHEA:11708]
